Protoporphyrin-IX biosynthesis in Enterovibrio norvegicus FF-454

Class: Porphyrin-containing compound metabolism. Proteins placed by automatic annotation (unreviewed entries).

Sub-pathway: 5-aminolevulinate from L-glutamyl-tRNA(Glu)
Step 1 of 2: glutamyl-tRNA reductase (EC 1.2.1.70). Genes: hemA (A1OK_17965, A0A1E5CFE1)
  (S)-4-amino-5-oxopentanoate + tRNA(Glu) + NADP(+) = L-glutamyl-tRNA(Glu) + NADPH + H(+) [RHEA:12344]
Step 2 of 2: glutamate-1-semialdehyde 2,1-aminomutase (EC 5.4.3.8). Genes: hemL (A1OK_05630, A0A1E5BWN0)
  (S)-4-amino-5-oxopentanoate = 5-aminolevulinate [RHEA:14265]

Sub-pathway: coproporphyrinogen-III from 5-aminolevulinate
Step 1 of 4: porphobilinogen synthase (EC 4.2.1.24). Genes: A1OK_06745 (A0A1E5CDM3)
  2 5-aminolevulinate = porphobilinogen + 2 H2O + H(+) [RHEA:24064]
Step 2 of 4: hydroxymethylbilane synthase (EC 2.5.1.61). Genes: hemC (A1OK_06710, A0A1E5CDF2)
  4 porphobilinogen + H2O = hydroxymethylbilane + 4 NH4(+) [RHEA:13185]
Step 3 of 4: uroporphyrinogen-III synthase (EC 4.2.1.75). Genes: A1OK_06715 (A0A1E5CDF6)
  hydroxymethylbilane = uroporphyrinogen III + H2O [RHEA:18965]
Step 4 of 4: uroporphyrinogen decarboxylase (EC 4.1.1.37). Genes: hemE (A1OK_05955, A0A1E5CF16)
  uroporphyrinogen III + 4 H(+) = coproporphyrinogen III + 4 CO2 [RHEA:19865]

Sub-pathway: protoporphyrinogen-IX from coproporphyrinogen-III (AdoMet route)
Step 1 of 1: coproporphyrinogen dehydrogenase (EC 1.3.98.3). Genes: A1OK_06575 (A0A1E5CDB8)
  coproporphyrinogen III + 2 S-adenosyl-L-methionine = protoporphyrinogen IX + 2 5'-deoxyadenosine + 2 L-methionine + 2 CO2 [RHEA:15425]

Sub-pathway: protoporphyrinogen-IX from coproporphyrinogen-III (O2 route)
Step 1 of 1: coproporphyrinogen oxidase (EC 1.3.3.3). Genes: hemF (A1OK_13900, A0A1E5C263)
  coproporphyrinogen III + O2 + 2 H(+) = protoporphyrinogen IX + 2 CO2 + 2 H2O [RHEA:18257]

Sub-pathway: protoporphyrin-IX from protoporphyrinogen-IX
Step 1 of 1: protoporphyrinogen IX dehydrogenase (quinone) (EC 1.3.5.3). Genes: hemG (A1OK_14015, A0A1E5C1M1)
  protoporphyrinogen IX + 3 a ubiquinone = protoporphyrin IX + 3 a ubiquinol [RHEA:63936]
  protoporphyrinogen IX + 3 a menaquinone = protoporphyrin IX + 3 a menaquinol [RHEA:27409]
  protoporphyrinogen IX + 3 a quinone = protoporphyrin IX + 3 a quinol [RHEA:65032]
